EIF3E
Organism: Homo sapiens

Predicted complexes listed under this subunit:
NPM3, EIF1AX, EIF3E, DHX29, SERBP1, EMG1, DDX47, AVEN [hu.MAP]